16S rRNA modification in Caldithrix abyssi DSM 13497 LF13

Genome GCF_001886815.1 (Other_Bacteria); 10 of 16 orthologous groups present.

- RsmA, 16S rRNA A1518 and A1519 N6-dimethyltransferase RsmA/KsgA/DIM1 (COG0030; EC 2.1.1.182): Cabys_RS03745 (WP_006928820.1, 262 aa)
- RsmB, 16S rRNA C967 or C1407 C5-methylase, RsmB/RsmF family (COG0144; EC 2.1.1.176): Cabys_RS03780 (WP_006928828.1, 450 aa), Cabys_RS15580 (WP_006927093.1, 466 aa)
- RsmD, 16S rRNA G966 N2-methylase RsmD (COG0742; EC 2.1.1.171): Cabys_RS00090 (WP_006927571.1, 186 aa)
- RsmE, 16S rRNA U1498 N3-methylase RsmE (COG1385; EC 2.1.1.193): Cabys_RS14340 (WP_006926825.1, 233 aa)
- RsmG, 16S rRNA G527 N7-methylase RsmG (COG0357; EC 2.1.1.170): Cabys_RS19570 (WP_006927615.1, 224 aa)
- RmsH, 16S rRNA C1402 N4-methylase RsmH (COG0275; EC 2.1.1.199): Cabys_RS05435 (WP_071777840.1, 310 aa)
- RsmI, 16S rRNA C1402 (ribose-2'-O) methylase RsmI (COG0313; EC 2.1.1.198): Cabys_RS18405 (WP_217184012.1, 236 aa)
- RimM, 16S rRNA maturation factor RimM (COG0806): Cabys_RS03800 (WP_006928832.1, 167 aa)
- RsuA, 16S rRNA U516 or 23S rRNA U2605 pseudouridylate synthase RsuA (COG1187; EC 5.4.99.19): Cabys_RS11780 (WP_006930719.1, 242 aa)
- YbeY, 16S rRNA maturation RNase YbeY (COG0319): Cabys_RS07765 (WP_006929759.1, 142 aa)
Not found in this genome: RsmC (COG2813), IMP4 (COG2136), Nop10 (COG2260), Tsr3 (COG2042), GAR1 (COG3277), RlmE (COG0293)
